Organism: Bacillus fungorum. Proteins placed by automatic annotation (unreviewed entries).

Sub-pathway: CoA from (R)-pantothenate
Step 1 of 5: pantothenate kinase (EC 2.7.1.33). Genes: coaX (CO726_26650, A0A2G6Q6I0), coaW (CO726_06400, A0A2G6QHM3)
  (R)-pantothenate + ATP = (R)-4'-phosphopantothenate + ADP + H(+) [RHEA:16373]
Step 3 of 5: phosphopantothenoylcysteine decarboxylase (EC 4.1.1.36); phosphopantothenate--cysteine ligase (CTP) (EC 6.3.2.5). Genes: coaBC (CO726_03125, A0A2G6QI64)
  N-[(R)-4-phosphopantothenoyl]-L-cysteine + H(+) = (R)-4'-phosphopantetheine + CO2 [RHEA:16793]
  (R)-4'-phosphopantothenate + L-cysteine + CTP = N-[(R)-4-phosphopantothenoyl]-L-cysteine + CMP + diphosphate + H(+) [RHEA:19397]
Step 4 of 5: pantetheine-phosphate adenylyltransferase (EC 2.7.7.3). Genes: coaD (CO726_02505, A0A2G6QK22)
  (R)-4'-phosphopantetheine + ATP + H(+) = 3'-dephospho-CoA + diphosphate [RHEA:19801]
Step 5 of 5: dephospho-CoA kinase (EC 2.7.1.24). Genes: coaE (CO726_10805, A0A2G6QEK1)
  3'-dephospho-CoA + ATP = ADP + CoA + H(+) [RHEA:18245]

Pathway: coenzyme A biosynthesis (cofactor biosynthesis) in Bacillus fungorum.
